A KEGG organism pathway
Organism: Bradyrhizobium betae (Prokaryotes > Bacteria > Alphaproteobacteria > Bradyrhizobium)
The steps and any description are KEGG's general ones. This genome's genes are matched to them by orthology.

Reaction sequence 1 (genes listed for only part of it):
1) GTP => Formamidopyrimidine nucleoside triphosphate. GTP + H2O <=> Formamidopyrimidine nucleoside triphosphate (R00428, EC 3.5.4.16). Catalysed by GTP cyclohydrolase IA: folE (F8237_26710), folE (F8237_28680).
2) Formamidopyrimidine nucleoside triphosphate => 2,5-Diaminopyrimidine nucleoside triphosphate. Formamidopyrimidine nucleoside triphosphate + H2O <=> 2,5-Diaminopyrimidine nucleoside triphosphate + Formate (R05046, EC 3.5.4.16). Catalysed by GTP cyclohydrolase IA: folE.
3) 2,5-Diaminopyrimidine nucleoside triphosphate <=> 2,5-Diamino-6-(5'-triphosphoryl-3',4'-trihydroxy-2'-oxopentyl)-amino-4-oxopyrimidine (R05048, EC 3.5.4.16). Catalysed by GTP cyclohydrolase IA: folE.
4) 2,5-Diamino-6-(5'-triphosphoryl-3',4'-trihydroxy-2'-oxopentyl)-amino-4-oxopyrimidine => 7,8-Dihydroneopterin 3'-triphosphate. 7,8-Dihydroneopterin 3'-triphosphate + H2O <=> 2,5-Diamino-6-(5'-triphosphoryl-3',4'-trihydroxy-2'-oxopentyl)-amino-4-oxopyrimidine (R04639, EC 3.5.4.16). Catalysed by GTP cyclohydrolase IA: folE.
5) 7,8-Dihydroneopterin 3'-triphosphate => Dihydroneopterin phosphate. Reaction R04638. No gene is listed for this step.
6) Dihydroneopterin phosphate => 7,8-Dihydroneopterin. Reaction R04621. No gene is listed for this step.
- Alternative to steps 5-6: 7,8-Dihydroneopterin 3'-triphosphate => 7,8-Dihydroneopterin. 7,8-Dihydroneopterin 3'-triphosphate + 3 H2O <=> 7,8-Dihydroneopterin + 3 Orthophosphate (R04620, EC 3.1.3.1). Catalysed by alkaline phosphatase: F8237_15985; alkaline phosphatase D: F8237_06785, F8237_15915.
7) 7,8-Dihydroneopterin => 6-(Hydroxymethyl)-7,8-dihydropterin. 7,8-Dihydroneopterin <=> Glycolaldehyde + 6-(Hydroxymethyl)-7,8-dihydropterin (R03504, EC 4.1.2.25). Catalysed by 7,8-dihydroneopterin aldolase/epimerase/oxygenase: folB (F8237_04745).
8) 6-(Hydroxymethyl)-7,8-dihydropterin => 6-Hydroxymethyl-7,8-dihydropterin diphosphate. ATP + 6-(Hydroxymethyl)-7,8-dihydropterin <=> AMP + 6-Hydroxymethyl-7,8-dihydropterin diphosphate (R03503, EC 2.7.6.3). Catalysed by 2-amino-4-hydroxy-6-hydroxymethyldihydropteridine diphosphokinase: folK (F8237_04750).
9) From the product of step 7: 6-(Hydroxymethyl)-7,8-dihydropterin => Dihydropteroate. 6-(Hydroxymethyl)-7,8-dihydropterin + 4-Aminobenzoate <=> Dihydropteroate + H2O (R03066, EC 2.5.1.15). Catalysed by dihydropteroate synthase: folP (F8237_04740).
10) From the product of step 8: 6-Hydroxymethyl-7,8-dihydropterin diphosphate => Dihydropteroate. 6-Hydroxymethyl-7,8-dihydropterin diphosphate + 4-Aminobenzoate <=> Diphosphate + Dihydropteroate (R03067, EC 2.5.1.15). Catalysed by dihydropteroate synthase: folP.
11) Dihydropteroate => Dihydrofolate. ATP + Dihydropteroate + L-Glutamate <=> ADP + Orthophosphate + Dihydrofolate (R02237, EC 6.3.2.12, 6.3.2.17). Catalysed by dihydrofolate synthase / folylpolyglutamate synthase: F8237_14860, F8237_18130.
12) Dihydrofolate <=> Tetrahydrofolate. Tetrahydrofolate + NAD+ <=> Dihydrofolate + NADH + H+ (R00936, EC 1.5.1.3). Catalysed by dihydrofolate reductase: F8237_24230. Alternatively: Tetrahydrofolate + NADP+ <=> Dihydrofolate + NADPH + H+ (R00939, EC 1.5.1.3). Catalysed by dihydrofolate reductase: F8237_24230.

Reaction sequence 2:
1) GTP => Formamidopyrimidine nucleoside triphosphate. Reaction R00428 (folE), as in step 1 of reaction sequence 1.
2) Formamidopyrimidine nucleoside triphosphate => 2,5-Diaminopyrimidine nucleoside triphosphate. Reaction R05046 (folE), as in step 2 of reaction sequence 1.
3) 2,5-Diaminopyrimidine nucleoside triphosphate => 2,5-Diamino-6-(5'-triphosphoryl-3',4'-trihydroxy-2'-oxopentyl)-amino-4-oxopyrimidine. Reaction R05048 (folE), as in step 3 of reaction sequence 1.
4) 2,5-Diamino-6-(5'-triphosphoryl-3',4'-trihydroxy-2'-oxopentyl)-amino-4-oxopyrimidine => 7,8-Dihydroneopterin 3'-triphosphate. Reaction R04639 (folE), as in step 4 of reaction sequence 1.
5) 7,8-Dihydroneopterin 3'-triphosphate => 6-Carboxy-5,6,7,8-tetrahydropterin. 7,8-Dihydroneopterin 3'-triphosphate + H2O <=> 6-Carboxy-5,6,7,8-tetrahydropterin + Acetaldehyde + Triphosphate (R09959, EC 4.1.2.50). Catalysed by 6-pyruvoyltetrahydropterin/6-carboxytetrahydropterin synthase: F8237_07475.
6) 6-Carboxy-5,6,7,8-tetrahydropterin => 7-Carboxy-7-carbaguanine. 6-Carboxy-5,6,7,8-tetrahydropterin <=> 7-Carboxy-7-carbaguanine + Ammonia (R10002, EC 4.3.99.3). Catalysed by 7-carboxy-7-deazaguanine synthase: queE (F8237_07470).
7) 7-Carboxy-7-carbaguanine => 7-Cyano-7-carbaguanine. 2 ATP + Ammonia + 7-Carboxy-7-carbaguanine <=> 2 AMP + 2 Diphosphate + 7-Cyano-7-carbaguanine (R09978, EC 6.3.4.20). Catalysed by 7-cyano-7-deazaguanine synthase: queC (F8237_33505).
8) 7-Cyano-7-carbaguanine => 7-Aminomethyl-7-carbaguanine. 7-Aminomethyl-7-carbaguanine + 2 NADP+ <=> 7-Cyano-7-carbaguanine + 2 NADPH + 2 H+ (R07605, EC 1.7.1.13). Catalysed by 7-cyano-7-deazaguanine reductase: queF (F8237_31705).

Reaction sequence 3:
1) GTP => (8S)-3',8-Cyclo-7,8-dihydroguanosine 5'-triphosphate. GTP + S-Adenosyl-L-methionine + Reduced acceptor <=> (8S)-3',8-Cyclo-7,8-dihydroguanosine 5'-triphosphate + 5'-Deoxyadenosine + L-Methionine + Acceptor (R09394, EC 4.1.99.22). Catalysed by GTP 3',8-cyclase: moaA (F8237_03520).
2) (8S)-3',8-Cyclo-7,8-dihydroguanosine 5'-triphosphate => Precursor Z. (8S)-3',8-Cyclo-7,8-dihydroguanosine 5'-triphosphate + H2O <=> Precursor Z + Diphosphate (R11372, EC 4.6.1.17). Catalysed by cyclic pyranopterin monophosphate synthase: moaC (F8237_31595).
3) Precursor Z => Molybdopterin. Precursor Z + 2 Thiocarboxy-[sulfur-carrier protein] <=> Molybdopterin + 2 Sulfur-carrier protein (R09395, EC 2.8.1.12). Catalysed by molybdopterin synthase catalytic subunit: F8237_10090.
4) Molybdopterin => Adenylated molybdopterin. ATP + Molybdopterin <=> Diphosphate + Adenylated molybdopterin (R09726, EC 2.7.7.75). Catalysed by molybdopterin adenylyltransferase: moaB (F8237_07325).
5) Adenylated molybdopterin => Molybdoenzyme molybdenum cofactor. Adenylated molybdopterin + Molybdate <=> Molybdoenzyme molybdenum cofactor + AMP + H2O (R09735, EC 2.10.1.1). Catalysed by molybdopterin molybdotransferase: F8237_08355, F8237_08380, F8237_08385, F8237_31565.

Further reactions:
- GTP => 2,5-Diamino-6-(5-phospho-D-ribosylamino)pyrimidin-4(3H)-one. GTP + 4 H2O <=> Formate + 2,5-Diamino-6-(5-phospho-D-ribosylamino)pyrimidin-4(3H)-one + 2 Orthophosphate (R00425, EC 3.5.4.25). Catalysed by 3,4-dihydroxy 2-butanone 4-phosphate synthase / GTP cyclohydrolase II: ribB (F8237_06740).
- 7,8-Dihydroneopterin 3'-triphosphate => 6-Pyruvoyltetrahydropterin. 7,8-Dihydroneopterin 3'-triphosphate <=> 6-Pyruvoyltetrahydropterin + Triphosphate (R04286, EC 4.2.3.12). Catalysed by 6-pyruvoyltetrahydropterin/6-carboxytetrahydropterin synthase: F8237_07475.
- 7,8-Dihydroneopterin => 7,8-Dihydroxanthopterin. 7,8-Dihydroneopterin + Oxygen <=> 7,8-Dihydroxanthopterin + Formate + Glycolaldehyde (R11037, EC 1.13.11.81). Catalysed by 7,8-dihydroneopterin aldolase/epimerase/oxygenase: folB.
- 7,8-Dihydroneopterin <=> 7,8-Dihydromonapterin (R11073, EC 5.1.99.8). Catalysed by 7,8-dihydroneopterin aldolase/epimerase/oxygenase: folB.
- 4-(beta-D-Ribofuranosyl)aniline 5'-phosphate + 6-Hydroxymethyl-7,8-dihydropterin diphosphate => N-[(7,8-Dihydropterin-6-yl)methyl]-4-(beta-D-ribofuranosyl)aniline 5'-phosphate. 6-Hydroxymethyl-7,8-dihydropterin diphosphate + 4-(beta-D-Ribofuranosyl)aniline 5'-phosphate <=> N-[(7,8-Dihydropterin-6-yl)methyl]-4-(beta-D-ribofuranosyl)aniline 5'-phosphate + Diphosphate (R10339, EC 2.5.1.105). Catalysed by 7,8-dihydropterin-6-yl-methyl-4-(beta-D-ribofuranosyl)aminobenzene 5'-phosphate synthase: F8237_09790.
- Dihydrofolate <=> Folate. Dihydrofolate + NAD+ <=> Folate + NADH + H+ (R02235, EC 1.5.1.3). Catalysed by dihydrofolate reductase: F8237_24230.
- Folate => Tetrahydrofolate. Tetrahydrofolate + 2 NAD+ <=> Folate + 2 NADH + 2 H+ (R00937, EC 1.5.1.3). Catalysed by dihydrofolate reductase: F8237_24230.
- Tetrahydrofolate <=> THF-L-glutamate. ATP + Tetrahydrofolate + L-Glutamate <=> ADP + Orthophosphate + THF-L-glutamate (R00942, EC 6.3.2.17). Catalysed by dihydrofolate synthase / folylpolyglutamate synthase: F8237_14860, F8237_18130.
- Folate => Tetrahydrofolate. Tetrahydrofolate + 2 NADP+ <=> Folate + 2 NADPH + 2 H+ (R00940, EC 1.5.1.3). Catalysed by dihydrofolate reductase: F8237_24230.
- Dihydrofolate <=> Folate. Dihydrofolate + NADP+ <=> Folate + NADPH + H+ (R02236, EC 1.5.1.3). Catalysed by dihydrofolate reductase: F8237_24230.
- 4a-Hydroxytetrahydrobiopterin => Dihydrobiopterin. 4a-Hydroxytetrahydrobiopterin <=> Dihydrobiopterin + H2O (R04734, EC 4.2.1.96). Catalysed by 4a-hydroxytetrahydrobiopterin dehydratase: F8237_15925.
- 7,8-Dihydrobiopterin => Tetrahydrobiopterin. Tetrahydrobiopterin + NADP+ <=> 7,8-Dihydrobiopterin + NADPH + H+ (R11765, EC 1.5.1.3). Catalysed by dihydrofolate reductase: F8237_24230.
- Molybdoenzyme molybdenum cofactor => Guanylyl molybdenum cofactor. Molybdoenzyme molybdenum cofactor + GTP <=> Guanylyl molybdenum cofactor + Diphosphate (R11581, EC 2.7.7.77). Catalysed by molybdenum cofactor guanylyltransferase: mobA (F8237_08370).
- THF-polyglutamate <=> THF-polyglutamate. ATP + THF-polyglutamate(n) + L-Glutamate <=> ADP + Orthophosphate + THF-polyglutamate(n+1) (R04241, EC 6.3.2.17). Catalysed by dihydrofolate synthase / folylpolyglutamate synthase: F8237_14860, F8237_18130.

The pathway described above: Folate biosynthesis - Bradyrhizobium betae
KEGG pathway bbet00790
Class: Metabolism > Metabolism of cofactors and vitamins

Modules complete in this genome:
- Tetrahydrofolate biosynthesis, GTP => THF (M00126)
- Molybdenum cofactor biosynthesis, GTP => molybdenum cofactor (M00880)
- PreQ1 biosynthesis, GTP => 7-Aminomethyl-7-deazaguanine (M00988)
